molybdenum cofactor biosynthesis

Organism: Cajanus Cajan
Source: PigeonpeaCyc enzyme list, placed on PMN pathways by enzyme name (computationally predicted pathway/genome database)

Steps:
1. ATP [in] + molybdate [out] + H2O [in] => ADP [in] + phosphate [in] + molybdate [in] + H+ [in] (EC 7.3.2.5; ABC-19-RXN; location: inner membrane (sensu Gram-negative Bacteria))
   enzyme: transport of molybdate, encoded by CAJAN_22856.1
2. H+ + molybdopterin + ATP => adenylyl-molybdopterin + diphosphate (EC 2.7.7.75; RXN-8344)
   enzyme: molybdopterin adenylyltransferase, encoded by CAJAN_10028.1
3. adenylyl-molybdopterin + molybdate + H+ => MoO2-molybdopterin cofactor + AMP + H2O (EC 2.10.1.1; RXN-8348)
   enzyme: molybdopterin molybdotransferase, encoded by CAJAN_10028.1
   follows step 1

Genes (2): CAJAN_22856.1, CAJAN_10028.1

Identifier: PWY-8171
Synonyms: moco biosynthesis; molybdopterin biosynthesis
Pathway class: Molybdenum-Containing Cofactor Biosynthesis
Linked pathways: MoO2(OH)-molybdopterin cofactor -> bis(guanylyl molybdenum cofactor) biosynthesis -> guanylyl molybdenum cofactor biosynthesis -> cytidylyl molybdenum cofactor biosynthesis; molybdopterin -> molybdenum cofactor biosynthesis; MoO2-molybdopterin cofactor -> bis(guanylyl molybdenum cofactor) biosynthesis -> guanylyl molybdenum cofactor biosynthesis -> cytidylyl molybdenum cofactor biosynthesis; MoO2-molybdopterin cofactor -> bis(guanylyl molybdenum cofactor) biosynthesis -> cytidylyl molybdenum cofactor biosynthesis -> guanylyl molybdenum cofactor biosynthesis
Evidence in the reference record: experimental
